ANO10: predicted functional interactions
Reactome functional interaction network. Organism: Homo sapiens.

- ANO10 has a predicted functional interaction (classifier score) with ANO5 (0.90), ANO8 (0.90), BEST3 (0.89), TTYH3 (0.90).